One subsystem of AGORA2 Brachyspira aalborgi PC3714II, a genome-scale metabolic model of Brachyspira aalborgi PC3714II, version 2.01: 4 reactions and 5 genes.

1. Oxaloacetate Decarboxylase, EC 1.1.1.38, 1.1.1.40, 4.1.1.-, 4.1.1.3
   H+ + Oxaloacetate → CO2 + Pyruvate  (cytosol)
   Genes: Brachyspira_aalborgi_PC3714II__.RAST.CDS.2141 or (Brachyspira_aalborgi_PC3714II__.RAST.CDS.2142 or Brachyspira_aalborgi_PC3714II__.RAST.CDS.1511)

2. ATP:(R)-Glycerate 3-Phosphotransferase Ec:2.7.1.31
   ATP + D-glycerate → 3-Phospho-D-glycerate + ADP + H+  (cytosol)
   Genes: Brachyspira_aalborgi_PC3714II__.RAST.CDS.1678

3. Isocitrate:NADP+ Oxidoreductase (Decarboxylating) Ec:1.1.1.42
   Isocitrate + NADP+ ⇌ oxalatosuccinate(3-) + H+ + NADPH  (cytosol)
   Genes: Brachyspira_aalborgi_PC3714II__.RAST.CDS.265

4. Oxalosuccinate:NADP+ Oxidoreductase (Decarboxylating) Ec:1.1.1.42
   oxalatosuccinate(3-) + H+ → 2-Oxoglutarate + CO2  (cytosol)
   Genes: Brachyspira_aalborgi_PC3714II__.RAST.CDS.265

Subsystem: Unassigned